L-tryptophan degradation via kynurenine pathway in Penicillium vulpinum

Class: Amino-acid degradation. Proteins placed by automatic annotation (unreviewed entries).

Sub-pathway: L-kynurenine from L-tryptophan
Step 2 of 2: arylformamidase (EC 3.5.1.9). Genes: PENVUL_c016G04100 (A0A1V6RYJ1)
  N-formyl-L-kynurenine + H2O = L-kynurenine + formate + H(+) [RHEA:13009]
